L-methionine biosynthesis via salvage pathway in Clostridium fermenticellae

Class: Amino-acid biosynthesis. Proteins placed by automatic annotation (unreviewed entries).

Other members. Genes: D4Z93_08810 (A0A386H512)
